Pathway: Retinol metabolism - Macrobrachium rosenbergii (giant freshwater prawn)
KEGG pathway mrj00830
Organism: Macrobrachium rosenbergii (giant freshwater prawn) (Eukaryotes > Animals > other Arthropods > Crustaceans)
Genes are placed on KEGG's reference pathway by orthology. The organism may not use every step.
Only part of this genome's gene assignments is listed here.
Class: Metabolism > Metabolism of cofactors and vitamins

Reactions
- beta-Carotene => Retinal. beta-Carotene + Oxygen <=> 2 Retinal (R00032, EC 1.13.11.63). Catalysed by beta-carotene 15,15'-dioxygenase: 136855101.
- Retinoate => all-trans-Retinoyl-beta-glucuronide. Retinoate + UDP-glucuronate <=> all-trans-Retinoyl-beta-glucuronide + UDP (R02902, EC 2.4.1.17). Catalysed by glucuronosyltransferase: 136826118, 136826119, 136838136.
- Retinoate => all-trans-18-Hydroxyretinoic acid. Retinoate + [Reduced NADPH---hemoprotein reductase] + Oxygen <=> all-trans-18-Hydroxyretinoic acid + [Oxidized NADPH---hemoprotein reductase] + H2O (R08390, EC 1.14.14.1). Catalysed by cytochrome P450 family 3 subfamily A: 136835658.
- Retinoate => all-trans-5,6-Epoxyretinoic acid. Retinoate + NADPH + H+ + Oxygen <=> all-trans-5,6-Epoxyretinoic acid + NADP+ + H2O (R08391, EC 1.14.14.1). Catalysed by cytochrome P450 family 3 subfamily A: 136835658.
- Retinoate => all-trans-4-Hydroxyretinoic acid. Retinoate + [Reduced NADPH---hemoprotein reductase] + Oxygen <=> all-trans-4-Hydroxyretinoic acid + [Oxidized NADPH---hemoprotein reductase] + H2O (R08392, EC 1.14.14.1). Catalysed by cytochrome P450 family 3 subfamily A: 136835658.
- 11-cis-Retinol => 11-cis-Retinyl palmitate. Palmitoyl-CoA + 11-cis-Retinol <=> CoA + 11-cis-Retinyl palmitate (R08381, EC 2.3.1.76). Catalysed by diacylglycerol O-acyltransferase 1: mdy (136850754).
- 9-cis-Retinol <=> 9-cis-Retinal. 9-cis-Retinol + NADP+ <=> 9-cis-Retinal + NADPH + H+ (R08383, EC 1.1.1.-). Catalysed by dehydrogenase/reductase SDR family member 4: Dhrs4 (136843130); retinol dehydrogenase 12: 136832082, 136832300, 136836677, 136842417, 136848777.
- Retinol <=> Retinal. Retinol + NAD+ <=> Retinal + NADH + H+ (R02124, EC 1.1.1.1, 1.1.1.105). Catalysed by S-(hydroxymethyl)glutathione dehydrogenase / alcohol dehydrogenase: Fdh (136835027), 136835056, 136847233, 136851253; all-trans-retinol dehydrogenase (NAD+): 136826616, 136826617, 136826643, 136835265, 136842766.
- Retinol => Retinyl ester. Acyl-CoA + Retinol <=> CoA + Retinyl ester (R02366, EC 2.3.1.76). Catalysed by diacylglycerol O-acyltransferase 1: mdy.
- Retinol <=> Retinyl palmitate. Palmitoyl-CoA + Retinol <=> CoA + Retinyl palmitate (R02367, EC 2.3.1.76). Catalysed by diacylglycerol O-acyltransferase 1: mdy.
- Retinol => all-trans-13,14-Dihydroretinol. all-trans-13,14-Dihydroretinol + Acceptor <=> Retinol + Reduced acceptor (R07163, EC 1.3.99.23). Catalysed by all-trans-retinol 13,14-reductase: 136835620, 136835621.
- Retinol <=> Retinal. Retinol + NADP+ <=> Retinal + NADPH + H+ (R08379, EC 1.1.1.300). Catalysed by dehydrogenase/reductase SDR family member 4: Dhrs4; retinol dehydrogenase 12: 136832082, 136832300, 136836677, 136842417, 136848777.
